Organism: Halopiger xanaduensis SH-6. Proteins placed by automatic annotation (unreviewed entries).

Other members. Genes: Halxa_2593 (F8DCN7)

Pathway: fatty acid beta-oxidation (lipid metabolism) in Halopiger xanaduensis SH-6.
